Butanoate metabolism in uncultured Blautia sp ERR1022314
Subsystem of AGORA2 uncultured Blautia sp ERR1022314, a genome-scale metabolic model of uncultured Blautia sp ERR1022314, version 2.01. It holds 11 reactions and 20 genes.

- 3-Butenoyl-CoA <-> crotonoyl-CoA(4-) in the cytosol. Vinylacetyl-CoA delta3-delta2-isomerase (EC 5.3.3.3), encoded by uncultured_Blautia_sp_ERR1022314.RAST.CDS.435. MetaNetX MNXR6253.
- crotonoyl-CoA(4-) + H+ + NADH <-> Butanoyl-CoA + NAD+ in the cytosol. acyl-CoA dehydrogenase (butanoyl-CoA) (EC 1.3.8.1), encoded by uncultured_Blautia_sp_ERR1022314.RAST.CDS.6627. MetaNetX MNXR410.
- Acetoacetate + Butanoyl-CoA <-> Acetoacetyl-CoA + Butyrate in the cytosol. butyrate---acetoacetate CoA-transferase (EC 2.8.3.9), encoded by uncultured_Blautia_sp_ERR1022314.RAST.CDS.6174 or uncultured_Blautia_sp_ERR1022314.RAST.CDS.6175. MetaNetX MNXR8348.
- Acetoacetyl-CoA + Acetate <-> Acetoacetate + Acetyl-CoA in the cytosol. Acetyl-CoA:acetoacetyl-CoA transferase, reversible (EC 2.8.3.8), encoded by uncultured_Blautia_sp_ERR1022314.RAST.CDS.6175 or uncultured_Blautia_sp_ERR1022314.RAST.CDS.6174 or uncultured_Blautia_sp_ERR1022314.RAST.CDS.2285. MetaNetX MNXR340.
- (R)-3-hydroxybutyrate + NAD+ <-> Acetoacetate + H+ + NADH in the cytosol. (R)-3-Hydroxybutanoate:NAD+ oxidoreductase (EC 1.1.1.30), encoded by uncultured_Blautia_sp_ERR1022314.RAST.CDS.2929. MetaNetX MNXR943.
- (R)-Acetoin + CoA + NAD+ <-> Acetaldehyde + Acetyl-CoA + H+ + NADH in the cytosol. acetoin dehydrogenase complex (EC 2.3.1.190), encoded by (uncultured_Blautia_sp_ERR1022314.RAST.CDS.6143 or uncultured_Blautia_sp_ERR1022314.RAST.CDS.2489 or uncultured_Blautia_sp_ERR1022314.RAST.CDS.734 or uncultured_Blautia_sp_ERR1022314.RAST.CDS.1120) or (uncultured_Blautia_sp_ERR1022314.RAST.CDS.735 or uncultured_Blautia_sp_ERR1022314.RAST.CDS.2490) or uncultured_Blautia_sp_ERR1022314.RAST.CDS.1314. MetaNetX MNXR9077.
- Acetate + Butanoyl-CoA <-> Acetyl-CoA + Butyrate in the cytosol. Acetyl-CoA:butyrate-CoA transferase, reversible (EC 2.8.3.8), encoded by uncultured_Blautia_sp_ERR1022314.RAST.CDS.6175 or uncultured_Blautia_sp_ERR1022314.RAST.CDS.6174 or uncultured_Blautia_sp_ERR1022314.RAST.CDS.2285. MetaNetX MNXR980.
- Acetoacetyl-CoA + H+ + NADPH -> (S)-3-hydroxybutanoyl-CoA(4-) + NADP+ in the cytosol. acetoacetyl-CoA reductase reversible, encoded by uncultured_Blautia_sp_ERR1022314.RAST.CDS.1245 or uncultured_Blautia_sp_ERR1022314.RAST.CDS.1104.
- Butanoyl-CoA + phosphate <-> Butanoyl phosphate + CoA in the cytosol. Phosphate butyryltransferase (EC 2.3.1.19), encoded by uncultured_Blautia_sp_ERR1022314.RAST.CDS.5075 or (uncultured_Blautia_sp_ERR1022314.RAST.CDS.4177 or uncultured_Blautia_sp_ERR1022314.RAST.CDS.5075 or uncultured_Blautia_sp_ERR1022314.RAST.CDS.4966). MetaNetX MNXR5821.
- R R 2 3 Butanediol + NAD+ <-> (R)-Acetoin + H+ + NADH in the cytosol. R R butanediol dehydrogenase (EC 1.1.1.4), encoded by uncultured_Blautia_sp_ERR1022314.RAST.CDS.43 or uncultured_Blautia_sp_ERR1022314.RAST.CDS.4559. MetaNetX MNXR79587.
- (S,S)-2,3-Butanediol + NAD+ <-> (S)-Acetoin + H+ + NADH in the cytosol. (S,S)-Butane-2,3-diol:NAD+ oxidoreductase (EC 1.1.1.76), encoded by uncultured_Blautia_sp_ERR1022314.RAST.CDS.43 or uncultured_Blautia_sp_ERR1022314.RAST.CDS.4559. MetaNetX MNXR7182.

Genes: uncultured_Blautia_sp_ERR1022314.RAST.CDS.435, uncultured_Blautia_sp_ERR1022314.RAST.CDS.6175, uncultured_Blautia_sp_ERR1022314.RAST.CDS.6174, uncultured_Blautia_sp_ERR1022314.RAST.CDS.2285, uncultured_Blautia_sp_ERR1022314.RAST.CDS.6627, uncultured_Blautia_sp_ERR1022314.RAST.CDS.6143, uncultured_Blautia_sp_ERR1022314.RAST.CDS.2489, uncultured_Blautia_sp_ERR1022314.RAST.CDS.734, uncultured_Blautia_sp_ERR1022314.RAST.CDS.1120, uncultured_Blautia_sp_ERR1022314.RAST.CDS.735, uncultured_Blautia_sp_ERR1022314.RAST.CDS.2490, uncultured_Blautia_sp_ERR1022314.RAST.CDS.1314, uncultured_Blautia_sp_ERR1022314.RAST.CDS.2929, uncultured_Blautia_sp_ERR1022314.RAST.CDS.43, uncultured_Blautia_sp_ERR1022314.RAST.CDS.4559, uncultured_Blautia_sp_ERR1022314.RAST.CDS.5075, uncultured_Blautia_sp_ERR1022314.RAST.CDS.4177, uncultured_Blautia_sp_ERR1022314.RAST.CDS.4966, uncultured_Blautia_sp_ERR1022314.RAST.CDS.1245, uncultured_Blautia_sp_ERR1022314.RAST.CDS.1104